MapMan bin: Vesicle trafficking > Golgi-ER retrograde trafficking > vesicle tethering > COG tethering complex > component COG3
Species: Davidia involucrata
Database: MapMan bin assignment (PLAZA 5.0)
Identifier: 22.2.3.1.3
Parent bin: Vesicle trafficking > Golgi-ER retrograde trafficking > vesicle tethering > COG tethering complex

Genes assigned to this bin (1):
- Dinv11396
